Ribosome 50S subunit in Halorarius litoreus BND22

Genome GCF_024362405.1 (Euryarchaeota); 18 of 33 orthologous groups present.

- RplA, Ribosomal protein L1 (COG0081): NL126_RS19695 (WP_255196590.1, 212 aa)
- RplB, Ribosomal protein L2 (COG0090): NL126_RS12430 (WP_255195194.1, 245 aa)
- RplC, Ribosomal protein L3 (COG0087): NL126_RS12415 (WP_255195191.1, 335 aa)
- RplD, Ribosomal protein L4 (COG0088): NL126_RS12420 (WP_255195192.1, 248 aa)
- RplE, Ribosomal protein L5 (COG0094): NL126_RS12480 (WP_255195204.1, 175 aa)
- RplF, Ribosomal protein L6P/L9E (COG0097): NL126_RS12495 (WP_255195207.1, 177 aa)
- RplJ, Ribosomal protein L10 (COG0244): NL126_RS19700 (WP_255196591.1, 352 aa)
- RplK, Ribosomal protein L11 (COG0080): NL126_RS19680 (WP_255196587.1, 162 aa)
- RplM, Ribosomal protein L13 (COG0102): NL126_RS15600 (WP_255195805.1, 145 aa)
- RplN, Ribosomal protein L14 (COG0093): NL126_RS12465 (WP_255195201.1, 132 aa)
- RplO, Ribosomal protein L15 (COG0200): NL126_RS12525 (WP_255195213.1, 165 aa)
- RplP, Ribosomal protein L16/L10AE (COG0197): NL126_RS09470 (WP_255198676.1, 177 aa)
- RplR, Ribosomal protein L18 (COG0256): NL126_RS12510 (WP_255195210.1, 185 aa)
- RplV, Ribosomal protein L22 (COG0091): NL126_RS12440 (WP_255195196.1, 153 aa)
- RplW, Ribosomal protein L23 (COG0089): NL126_RS12425 (WP_255195193.1, 82 aa)
- RplX, Ribosomal protein L24 (COG0198): NL126_RS12470 (WP_255195202.1, 118 aa)
- RpmC, Ribosomal protein L29 (COG0255): NL126_RS12450 (WP_255195198.1, 71 aa)
- RpmD, Ribosomal protein L30/L7E (COG1841): NL126_RS12520 (WP_255195212.1, 154 aa)
Not found in this genome: RplI (COG0359), RplL (COG0222), RplQ (COG0203), RplS (COG0335), RplT (COG0292), RplU (COG0261), RplY (COG1825), RpmA (COG0211), RpmB (COG0227), RpmE (COG0254), RpmF (COG0333), RpmG (COG0267), RpmH (COG0230), RpmI (COG0291), RpmJ (COG0257)
